A KEGG organism pathway
Organism: Dolosigranulum savutiense (Prokaryotes > Bacteria > Bacilli > Dolosigranulum)
Genes are placed on KEGG's reference pathway by orthology. The organism may not use every step.
Only part of this genome's gene assignments is listed here.

Genes:
* rplA (VUQ06_04790): large subunit ribosomal protein L1 [K02863]
* rplJ (VUQ06_04795): large subunit ribosomal protein L10 [K02864]
* rplK (VUQ06_04785): large subunit ribosomal protein L11 [K02867]
* rplN (VUQ06_03170): large subunit ribosomal protein L14 [K02874]
* rplO (VUQ06_03125): large subunit ribosomal protein L15 [K02876]
* rplP (VUQ06_03185): large subunit ribosomal protein L16 [K02878]
* rplQ (VUQ06_03085): large subunit ribosomal protein L17 [K02879]
* rplR (VUQ06_03140): large subunit ribosomal protein L18 [K02881]
* rplT (VUQ06_06460): large subunit ribosomal protein L20 [K02887]
* rplU (VUQ06_06370): large subunit ribosomal protein L21 [K02888]
* rplV (VUQ06_03195): large subunit ribosomal protein L22 [K02890]
* rplW (VUQ06_03210): large subunit ribosomal protein L23 [K02892]
* rplX (VUQ06_03165): large subunit ribosomal protein L24 [K02895]
* rpmA (VUQ06_06380): large subunit ribosomal protein L27 [K02899]
* rpmB (VUQ06_01105): large subunit ribosomal protein L28 [K02902]
* rpmC (VUQ06_03180): large subunit ribosomal protein L29 [K02904]
* rplC (VUQ06_03220): large subunit ribosomal protein L3 [K02906]
* rpmD (VUQ06_03130): large subunit ribosomal protein L30 [K02907]
* VUQ06_02065: type B 50S ribosomal protein L31 [K02909]
* rpmF (VUQ06_07290): large subunit ribosomal protein L32 [K02911]
* rpmG (VUQ06_04770): large subunit ribosomal protein L33 [K02913]
* rpmG (VUQ06_09050): large subunit ribosomal protein L33 [K02913]
* rpmH (VUQ06_04280): large subunit ribosomal protein L34 [K02914]
* rpmI (VUQ06_06455): large subunit ribosomal protein L35 [K02916]
* rpmJ (VUQ06_03105): large subunit ribosomal protein L36 [K02919]
* rplE (VUQ06_03160): large subunit ribosomal protein L5 [K02931]
* rplL (VUQ06_04800): large subunit ribosomal protein L7/L12 [K02935]
* rplI (VUQ06_04210): large subunit ribosomal protein L9 [K02939]
* rpsA (VUQ06_07485): small subunit ribosomal protein S1 [K02945]
* rpsK (VUQ06_03095): small subunit ribosomal protein S11 [K02948]
* rpsL (VUQ06_04855): small subunit ribosomal protein S12 [K02950]
* rpsM (VUQ06_03100): small subunit ribosomal protein S13 [K02952]
* rpsO (VUQ06_06440): small subunit ribosomal protein S15 [K02956]
* rpsP (VUQ06_00195): small subunit ribosomal protein S16 [K02959]
* rpsQ (VUQ06_03175): small subunit ribosomal protein S17 [K02961]
* rpsR (VUQ06_04220): small subunit ribosomal protein S18 [K02963]
* rpsS (VUQ06_03200): small subunit ribosomal protein S19 [K02965]
* rpsB (VUQ06_07375): small subunit ribosomal protein S2 [K02967]
* rpsT (VUQ06_01425): small subunit ribosomal protein S20 [K02968]
* rpsU (VUQ06_09025): small subunit ribosomal protein S21 [K02970]
* rpsC (VUQ06_03190): small subunit ribosomal protein S3 [K02982]
* rpsD (VUQ06_06865): small subunit ribosomal protein S4 [K02986]
* rpsE (VUQ06_03135): small subunit ribosomal protein S5 [K02988]
* rpsF (VUQ06_04230): small subunit ribosomal protein S6 [K02990]
* rpsG (VUQ06_04860): small subunit ribosomal protein S7 [K02992]
* rpsH (VUQ06_03150): small subunit ribosomal protein S8 [K02994]
* rpsI (VUQ06_02955): small subunit ribosomal protein S9 [K02996]

Name of this pathway: Ribosome - Dolosigranulum savutiense
KEGG pathway dst03010
Class: Genetic Information Processing > Translation
